Organism: Spartinivicinus ruber S2-4-1H, genome GCF_011009015.1 (Gammaproteobacteria); 11 of 11 orthologous groups of one pathway present.

- MurA, UDP-N-acetylglucosamine enolpyruvyl transferase (COG0766; EC 2.5.1.7): G4Y78_RS22875 (WP_163835203.1, 420 aa)
- MurB, UDP-N-acetylmuramate dehydrogenase (COG0812; 1.3.1.98): G4Y78_RS15655 (WP_163833917.1, 336 aa)
- MurC, UDP-N-acetylmuramate-alanine ligase (COG0773; EC 6.3.2.8): G4Y78_RS08375 (WP_163832592.1, 491 aa), G4Y78_RS24315 (WP_163835469.1, 453 aa)
- MurD, UDP-N-acetylmuramoylalanine-D-glutamate ligase (COG0771; EC 6.3.2.9): G4Y78_RS08360 (WP_230425715.1, 454 aa)
- MurE, UDP-N-acetylmuramyl tripeptide synthase (COG0769; EC 6.3.2.13): G4Y78_RS08345 (WP_163832588.1, 508 aa)
- MurF, UDP-N-acetylmuramyl pentapeptide synthase (COG0770; EC 6.3.2.10): G4Y78_RS04785 (WP_163831947.1, 414 aa), G4Y78_RS08350 (WP_163832589.1, 461 aa)
- Rfe, UDP-N-acetylmuramyl pentapeptide phosphotransferase/UDP-N-acetylglucosamine-1-phosphate transferase (COG0472; EC 2.7.8.13): G4Y78_RS08355 (WP_163832590.1, 359 aa)
- MurG, UDP-N-acetylglucosamine:LPS N-acetylglucosamine transferase (COG0707; EC 2.4.1.227): G4Y78_RS08370 (WP_222937665.1, 362 aa), G4Y78_RS18305 (WP_163834401.1, 384 aa)
- MurI, Glutamate racemase (COG0796; EC 5.1.1.3): G4Y78_RS00895 (WP_163830805.1, 284 aa)
- DdlA, D-alanine-D-alanine ligase (COG1181; EC 6.3.2.4): G4Y78_RS08380 (WP_163832593.1, 303 aa), G4Y78_RS13965 (WP_163833601.1, 583 aa)
- Alr, Alanine racemase (COG0787; EC 5.1.1.1): G4Y78_RS02380 (WP_163831298.1, 361 aa)

Pathway or system: Mureine biosynthesis.
